# Fatty acid biosynthesis - Chryseobacterium fluminis
KEGG pathway cflu00061
Organism: Chryseobacterium fluminis (Prokaryotes > Bacteria > Bacteroidota > Chryseobacterium)
Projected from a reference pathway through KEGG orthologs, so not all of it need apply to this organism.
Class: Metabolism > Lipid metabolism

## Fatty acid biosynthesis, elongation (module M00083, complete in this genome)
(1) Acetyl-[acyl-carrier protein] + Malonyl-[acyl-carrier protein] => Acetoacetyl-[acp]. Acetyl-[acyl-carrier protein] + Malonyl-[acyl-carrier protein] <=> Acetoacetyl-[acp] + CO2 + Acyl-carrier protein (R04355, EC 2.3.1.179, 2.3.1.41). Catalysed by 3-oxoacyl-[acyl-carrier-protein] synthase I: ODZ84_12620; 3-oxoacyl-[acyl-carrier-protein] synthase II: fabF (ODZ84_11575), fabF (ODZ84_15155), ODZ84_12560.
(2) Acetoacetyl-[acp] <=> (3R)-3-Hydroxybutanoyl-[acyl-carrier protein]. (3R)-3-Hydroxybutanoyl-[acyl-carrier protein] + NADP+ <=> Acetoacetyl-[acp] + NADPH + H+ (R04533, EC 1.1.1.100). Catalysed by 3-oxoacyl-[acyl-carrier protein] reductase: ODZ84_02330, ODZ84_02465, fabG (ODZ84_12625), fabG (ODZ84_14215).
(3) (3R)-3-Hydroxybutanoyl-[acyl-carrier protein] <=> But-2-enoyl-[acyl-carrier protein]. (3R)-3-Hydroxybutanoyl-[acyl-carrier protein] <=> But-2-enoyl-[acyl-carrier protein] + H2O (R04428, EC 4.2.1.59). Catalysed by 3-hydroxyacyl-[acyl-carrier-protein] dehydratase: ODZ84_12585; UDP-3-O-[3-hydroxymyristoyl] N-acetylglucosamine deacetylase / 3-hydroxyacyl-[acyl-carrier-protein] dehydratase: ODZ84_08940.
(4) But-2-enoyl-[acyl-carrier protein] <=> Butyryl-[acp]. Butyryl-[acp] + NAD+ <=> But-2-enoyl-[acyl-carrier protein] + NADH + H+ (R04429, EC 1.3.1.9). Catalysed by enoyl-[acyl-carrier protein] reductase I: ODZ84_00985; enoyl-[acyl-carrier protein] reductase II: ODZ84_10820, ODZ84_10855, ODZ84_20370. Alternatively: Butyryl-[acp] + NADP+ <=> But-2-enoyl-[acyl-carrier protein] + NADPH + H+ (R04430, EC 1.3.1.10). Catalysed by enoyl-[acyl-carrier protein] reductase I: ODZ84_00985.
(5) Butyryl-[acp] + Malonyl-[acyl-carrier protein] => 3-Oxohexanoyl-[acp]. Butyryl-[acp] + Malonyl-[acyl-carrier protein] <=> 3-Oxohexanoyl-[acp] + CO2 + Acyl-carrier protein (R04952, EC 2.3.1.179, 2.3.1.41). Catalysed by 3-oxoacyl-[acyl-carrier-protein] synthase I: ODZ84_12620; 3-oxoacyl-[acyl-carrier-protein] synthase II: fabF, ODZ84_12560.
(6) 3-Oxohexanoyl-[acp] <=> (3R)-3-Hydroxyhexanoyl-[acyl-carrier protein]. (3R)-3-Hydroxyhexanoyl-[acyl-carrier protein] + NADP+ <=> 3-Oxohexanoyl-[acp] + NADPH + H+ (R04953, EC 1.1.1.100). Catalysed by 3-oxoacyl-[acyl-carrier protein] reductase: ODZ84_02330, ODZ84_02465, fabG.
(7) (3R)-3-Hydroxyhexanoyl-[acyl-carrier protein] <=> trans-Hex-2-enoyl-[acp]. (3R)-3-Hydroxyhexanoyl-[acyl-carrier protein] <=> trans-Hex-2-enoyl-[acp] + H2O (R04954, EC 4.2.1.59). Catalysed by 3-hydroxyacyl-[acyl-carrier-protein] dehydratase: ODZ84_12585; UDP-3-O-[3-hydroxymyristoyl] N-acetylglucosamine deacetylase / 3-hydroxyacyl-[acyl-carrier-protein] dehydratase: ODZ84_08940.
(8) trans-Hex-2-enoyl-[acp] <=> Hexanoyl-[acp]. Hexanoyl-[acp] + NAD+ <=> trans-Hex-2-enoyl-[acp] + NADH + H+ (R04955, EC 1.3.1.9). Catalysed by enoyl-[acyl-carrier protein] reductase I: ODZ84_00985; enoyl-[acyl-carrier protein] reductase II: ODZ84_10820, ODZ84_10855, ODZ84_20370. Alternatively: Hexanoyl-[acp] + NADP+ <=> trans-Hex-2-enoyl-[acp] + NADPH + H+ (R04956, EC 1.3.1.10). Catalysed by enoyl-[acyl-carrier protein] reductase I: ODZ84_00985.
(9) Hexanoyl-[acp] + Malonyl-[acyl-carrier protein] => 3-Oxooctanoyl-[acp]. Hexanoyl-[acp] + Malonyl-[acyl-carrier protein] <=> 3-Oxooctanoyl-[acp] + CO2 + Acyl-carrier protein (R04957, EC 2.3.1.179, 2.3.1.41). Catalysed by 3-oxoacyl-[acyl-carrier-protein] synthase I: ODZ84_12620; 3-oxoacyl-[acyl-carrier-protein] synthase II: fabF, ODZ84_12560.
(10) 3-Oxooctanoyl-[acp] <=> (3R)-3-Hydroxyoctanoyl-[acyl-carrier protein]. (3R)-3-Hydroxyoctanoyl-[acyl-carrier protein] + NADP+ <=> 3-Oxooctanoyl-[acp] + NADPH + H+ (R04536, EC 1.1.1.100). Catalysed by 3-oxoacyl-[acyl-carrier protein] reductase: ODZ84_02330, ODZ84_02465, fabG.
(11) (3R)-3-Hydroxyoctanoyl-[acyl-carrier protein] <=> trans-Oct-2-enoyl-[acp]. (3R)-3-Hydroxyoctanoyl-[acyl-carrier protein] <=> trans-Oct-2-enoyl-[acp] + H2O (R04537, EC 4.2.1.59). Catalysed by 3-hydroxyacyl-[acyl-carrier-protein] dehydratase: ODZ84_12585; UDP-3-O-[3-hydroxymyristoyl] N-acetylglucosamine deacetylase / 3-hydroxyacyl-[acyl-carrier-protein] dehydratase: ODZ84_08940.
(12) trans-Oct-2-enoyl-[acp] <=> Octanoyl-[acp]. Octanoyl-[acp] + NAD+ <=> trans-Oct-2-enoyl-[acp] + NADH + H+ (R04958, EC 1.3.1.9). Catalysed by enoyl-[acyl-carrier protein] reductase I: ODZ84_00985; enoyl-[acyl-carrier protein] reductase II: ODZ84_10820, ODZ84_10855, ODZ84_20370. Alternatively: Octanoyl-[acp] + NADP+ <=> trans-Oct-2-enoyl-[acp] + NADPH + H+ (R04959, EC 1.3.1.10). Catalysed by enoyl-[acyl-carrier protein] reductase I: ODZ84_00985.
(13) Octanoyl-[acp] + Malonyl-[acyl-carrier protein] => 3-Oxodecanoyl-[acp]. Octanoyl-[acp] + Malonyl-[acyl-carrier protein] <=> 3-Oxodecanoyl-[acp] + CO2 + Acyl-carrier protein (R04960, EC 2.3.1.179, 2.3.1.41). Catalysed by 3-oxoacyl-[acyl-carrier-protein] synthase I: ODZ84_12620; 3-oxoacyl-[acyl-carrier-protein] synthase II: fabF, ODZ84_12560.
(14) 3-Oxodecanoyl-[acp] <=> (3R)-3-Hydroxydecanoyl-[acyl-carrier protein]. (3R)-3-Hydroxydecanoyl-[acyl-carrier protein] + NADP+ <=> 3-Oxodecanoyl-[acp] + NADPH (R04534, EC 1.1.1.100). Catalysed by 3-oxoacyl-[acyl-carrier protein] reductase: ODZ84_02330, ODZ84_02465, fabG.
(15) (3R)-3-Hydroxydecanoyl-[acyl-carrier protein] <=> trans-Dec-2-enoyl-[acp]. (3R)-3-Hydroxydecanoyl-[acyl-carrier protein] <=> trans-Dec-2-enoyl-[acp] + H2O (R04535, EC 4.2.1.59). Catalysed by 3-hydroxyacyl-[acyl-carrier-protein] dehydratase: ODZ84_12585; UDP-3-O-[3-hydroxymyristoyl] N-acetylglucosamine deacetylase / 3-hydroxyacyl-[acyl-carrier-protein] dehydratase: ODZ84_08940.
(16) trans-Dec-2-enoyl-[acp] <=> Decanoyl-[acp]. Decanoyl-[acp] + NAD+ <=> trans-Dec-2-enoyl-[acp] + NADH + H+ (R04961, EC 1.3.1.9). Catalysed by enoyl-[acyl-carrier protein] reductase I: ODZ84_00985; enoyl-[acyl-carrier protein] reductase II: ODZ84_10820, ODZ84_10855, ODZ84_20370. Alternatively: Decanoyl-[acp] + NADP+ <=> trans-Dec-2-enoyl-[acp] + NADPH + H+ (R04962, EC 1.3.1.10). Catalysed by enoyl-[acyl-carrier protein] reductase I: ODZ84_00985.
(17) Decanoyl-[acp] + Malonyl-[acyl-carrier protein] => 3-Oxododecanoyl-[acp]. Decanoyl-[acp] + Malonyl-[acyl-carrier protein] <=> 3-Oxododecanoyl-[acp] + CO2 + Acyl-carrier protein (R04963, EC 2.3.1.179, 2.3.1.41). Catalysed by 3-oxoacyl-[acyl-carrier-protein] synthase I: ODZ84_12620; 3-oxoacyl-[acyl-carrier-protein] synthase II: fabF, ODZ84_12560.
(18) 3-Oxododecanoyl-[acp] <=> (3R)-3-Hydroxydodecanoyl-[acyl-carrier protein]. (3R)-3-Hydroxydodecanoyl-[acyl-carrier protein] + NADP+ <=> 3-Oxododecanoyl-[acp] + NADPH + H+ (R04964, EC 1.1.1.100). Catalysed by 3-oxoacyl-[acyl-carrier protein] reductase: ODZ84_02330, ODZ84_02465, fabG.
(19) (3R)-3-Hydroxydodecanoyl-[acyl-carrier protein] <=> trans-Dodec-2-enoyl-[acp]. (3R)-3-Hydroxydodecanoyl-[acyl-carrier protein] <=> trans-Dodec-2-enoyl-[acp] + H2O (R04965, EC 4.2.1.59). Catalysed by 3-hydroxyacyl-[acyl-carrier-protein] dehydratase: ODZ84_12585; UDP-3-O-[3-hydroxymyristoyl] N-acetylglucosamine deacetylase / 3-hydroxyacyl-[acyl-carrier-protein] dehydratase: ODZ84_08940.
(20) trans-Dodec-2-enoyl-[acp] <=> Dodecanoyl-[acyl-carrier protein]. Dodecanoyl-[acyl-carrier protein] + NAD+ <=> trans-Dodec-2-enoyl-[acp] + NADH + H+ (R04724, EC 1.3.1.9). Catalysed by enoyl-[acyl-carrier protein] reductase I: ODZ84_00985; enoyl-[acyl-carrier protein] reductase II: ODZ84_10820, ODZ84_10855, ODZ84_20370. Alternatively: Dodecanoyl-[acyl-carrier protein] + NADP+ <=> trans-Dodec-2-enoyl-[acp] + NADPH + H+ (R04725, EC 1.3.1.10). Catalysed by enoyl-[acyl-carrier protein] reductase I: ODZ84_00985.
(21) Dodecanoyl-[acyl-carrier protein] + Malonyl-[acyl-carrier protein] => 3-Oxotetradecanoyl-[acp]. Dodecanoyl-[acyl-carrier protein] + Malonyl-[acyl-carrier protein] <=> 3-Oxotetradecanoyl-[acp] + CO2 + Acyl-carrier protein (R04726, EC 2.3.1.179, 2.3.1.41). Catalysed by 3-oxoacyl-[acyl-carrier-protein] synthase I: ODZ84_12620; 3-oxoacyl-[acyl-carrier-protein] synthase II: fabF, ODZ84_12560.
(22) 3-Oxotetradecanoyl-[acp] <=> (3R)-3-Hydroxytetradecanoyl-[acyl-carrier protein]. (3R)-3-Hydroxytetradecanoyl-[acyl-carrier protein] + NADP+ <=> 3-Oxotetradecanoyl-[acp] + NADPH + H+ (R04566, EC 1.1.1.100). Catalysed by 3-oxoacyl-[acyl-carrier protein] reductase: ODZ84_02330, ODZ84_02465, fabG.
(23) (3R)-3-Hydroxytetradecanoyl-[acyl-carrier protein] <=> trans-Tetradec-2-enoyl-[acp]. (3R)-3-Hydroxytetradecanoyl-[acyl-carrier protein] <=> trans-Tetradec-2-enoyl-[acp] + H2O (R04568, EC 4.2.1.59). Catalysed by 3-hydroxyacyl-[acyl-carrier-protein] dehydratase: ODZ84_12585; UDP-3-O-[3-hydroxymyristoyl] N-acetylglucosamine deacetylase / 3-hydroxyacyl-[acyl-carrier-protein] dehydratase: ODZ84_08940.
(24) trans-Tetradec-2-enoyl-[acp] <=> Tetradecanoyl-[acp]. Tetradecanoyl-[acp] + NAD+ <=> trans-Tetradec-2-enoyl-[acp] + NADH + H+ (R04966, EC 1.3.1.9). Catalysed by enoyl-[acyl-carrier protein] reductase I: ODZ84_00985; enoyl-[acyl-carrier protein] reductase II: ODZ84_10820, ODZ84_10855, ODZ84_20370. Alternatively: Tetradecanoyl-[acp] + NADP+ <=> trans-Tetradec-2-enoyl-[acp] + NADPH + H+ (R04967, EC 1.3.1.10). Catalysed by enoyl-[acyl-carrier protein] reductase I: ODZ84_00985.
(25) Tetradecanoyl-[acp] + Malonyl-[acyl-carrier protein] => 3-Oxohexadecanoyl-[acp]. Tetradecanoyl-[acp] + Malonyl-[acyl-carrier protein] <=> 3-Oxohexadecanoyl-[acp] + CO2 + Acyl-carrier protein (R04968, EC 2.3.1.179, 2.3.1.41). Catalysed by 3-oxoacyl-[acyl-carrier-protein] synthase I: ODZ84_12620; 3-oxoacyl-[acyl-carrier-protein] synthase II: fabF, ODZ84_12560.
(26) 3-Oxohexadecanoyl-[acp] <=> (3R)-3-Hydroxypalmitoyl-[acyl-carrier protein]. (3R)-3-Hydroxypalmitoyl-[acyl-carrier protein] + NADP+ <=> 3-Oxohexadecanoyl-[acp] + NADPH + H+ (R04543, EC 1.1.1.100). Catalysed by 3-oxoacyl-[acyl-carrier protein] reductase: ODZ84_02330, ODZ84_02465, fabG.
(27) (3R)-3-Hydroxypalmitoyl-[acyl-carrier protein] <=> trans-Hexadec-2-enoyl-[acp]. (3R)-3-Hydroxypalmitoyl-[acyl-carrier protein] <=> trans-Hexadec-2-enoyl-[acp] + H2O (R04544, EC 4.2.1.59). Catalysed by 3-hydroxyacyl-[acyl-carrier-protein] dehydratase: ODZ84_12585; UDP-3-O-[3-hydroxymyristoyl] N-acetylglucosamine deacetylase / 3-hydroxyacyl-[acyl-carrier-protein] dehydratase: ODZ84_08940.
(28) trans-Hexadec-2-enoyl-[acp] <=> Hexadecanoyl-[acp]. Hexadecanoyl-[acp] + NAD+ <=> trans-Hexadec-2-enoyl-[acp] + NADH + H+ (R04969, EC 1.3.1.9). Catalysed by enoyl-[acyl-carrier protein] reductase I: ODZ84_00985; enoyl-[acyl-carrier protein] reductase II: ODZ84_10820, ODZ84_10855, ODZ84_20370. Alternatively: Hexadecanoyl-[acp] + NADP+ <=> trans-Hexadec-2-enoyl-[acp] + NADPH + H+ (R04970, EC 1.3.1.10). Catalysed by enoyl-[acyl-carrier protein] reductase I: ODZ84_00985.

## Fatty acid biosynthesis, initiation (module M00082, partly present)
(1) Acetyl-CoA <=> Malonyl-CoA. ATP + Acetyl-CoA + HCO3- <=> ADP + Orthophosphate + Malonyl-CoA (R00742, EC 6.4.1.2). Catalysed by acetyl-CoA carboxylase carboxyl transferase subunit alpha: ODZ84_12035; acetyl-CoA carboxylase carboxyl transferase subunit beta: accD (ODZ84_14485); acetyl-CoA carboxylase biotin carboxyl carrier protein: accB (ODZ84_11970).
(2) Malonyl-CoA => Malonyl-[acyl-carrier protein]. Malonyl-CoA + Acyl-carrier protein <=> CoA + Malonyl-[acyl-carrier protein] (R01626, EC 2.3.1.39). Catalysed by [acyl-carrier-protein] S-malonyltransferase: fabD (ODZ84_15835).
(3) From the substrate of step 1: Acetyl-CoA => Acetyl-[acyl-carrier protein]. Reaction R01624. No gene is listed for this step.
(4) Acetyl-[acyl-carrier protein] + Malonyl-[acyl-carrier protein] => Acetoacetyl-[acp]. Reaction R04355 (ODZ84_12620, fabF, ODZ84_12560), as in step 1 of module M00083.
* Alternative to steps 3-4: Acetyl-CoA + Malonyl-[acyl-carrier protein] => Acetoacetyl-[acp]. Acetyl-CoA + Malonyl-[acyl-carrier protein] <=> Acetoacetyl-[acp] + CoA + CO2 (R10707, EC 2.3.1.180). Catalysed by 3-oxoacyl-[acyl-carrier-protein] synthase III: ODZ84_00565, ODZ84_07595, ODZ84_12490, ODZ84_21645.

## Further reactions
* Hexadecanoic acid => Palmitoyl-CoA. ATP + Hexadecanoic acid + CoA <=> AMP + Palmitoyl-CoA + Diphosphate (R01280, EC 6.2.1.3). Catalysed by long-chain-fatty-acid---CoA ligase: ODZ84_07825, ODZ84_21045.
* Acyl-[acyl-carrier protein] + Malonyl-[acyl-carrier protein] => 3-Oxoacyl-[acyl-carrier protein]. Acyl-[acyl-carrier protein] + Malonyl-[acyl-carrier protein] <=> 3-Oxoacyl-[acyl-carrier protein] + CO2 + Acyl-carrier protein (R02768, EC 2.3.1.179, 2.3.1.41). Catalysed by 3-oxoacyl-[acyl-carrier-protein] synthase I: ODZ84_12620; 3-oxoacyl-[acyl-carrier-protein] synthase II: fabF, ODZ84_12560.
* 3-Oxoacyl-[acyl-carrier protein] <=> (3R)-3-Hydroxyacyl-[acyl-carrier protein]. (3R)-3-Hydroxyacyl-[acyl-carrier protein] + NADP+ <=> 3-Oxoacyl-[acyl-carrier protein] + NADPH + H+ (R02767, EC 1.1.1.100). Catalysed by 3-oxoacyl-[acyl-carrier protein] reductase: ODZ84_02330, ODZ84_02465, fabG.
* (3R)-3-Hydroxyacyl-[acyl-carrier protein] <=> trans-2,3-Dehydroacyl-[acyl-carrier protein]. (3R)-3-Hydroxyacyl-[acyl-carrier protein] <=> trans-2,3-Dehydroacyl-[acyl-carrier protein] + H2O (R10208, EC 4.2.1.59). Catalysed by 3-hydroxyacyl-[acyl-carrier-protein] dehydratase: ODZ84_12585; UDP-3-O-[3-hydroxymyristoyl] N-acetylglucosamine deacetylase / 3-hydroxyacyl-[acyl-carrier-protein] dehydratase: ODZ84_08940.
* trans-2,3-Dehydroacyl-[acyl-carrier protein] <=> Acyl-[acyl-carrier protein]. Acyl-[acyl-carrier protein] + NAD+ <=> trans-2,3-Dehydroacyl-[acyl-carrier protein] + NADH + H+ (R01403, EC 1.3.1.9). Catalysed by enoyl-[acyl-carrier protein] reductase I: ODZ84_00985; enoyl-[acyl-carrier protein] reductase II: ODZ84_10820, ODZ84_10855, ODZ84_20370.
* trans-2,3-Dehydroacyl-[acyl-carrier protein] <=> Acyl-[acyl-carrier protein]. Acyl-[acyl-carrier protein] + NADP+ <=> trans-2,3-Dehydroacyl-[acyl-carrier protein] + NADPH + H+ (R01404, EC 1.3.1.10). Catalysed by enoyl-[acyl-carrier protein] reductase I: ODZ84_00985.
* Hexadecanoyl-[acp] + Malonyl-[acyl-carrier protein] => 3-Oxostearoyl-[acp]. Hexadecanoyl-[acp] + Malonyl-[acyl-carrier protein] <=> 3-Oxostearoyl-[acp] + Acyl-carrier protein + CO2 (R07762, EC 2.3.1.179, 2.3.1.41). Catalysed by 3-oxoacyl-[acyl-carrier-protein] synthase I: ODZ84_12620; 3-oxoacyl-[acyl-carrier-protein] synthase II: fabF, ODZ84_12560.
* 3-Oxostearoyl-[acp] <=> (3R)-3-Hydroxyoctadecanoyl-[acyl-carrier protein]. 3-Oxostearoyl-[acp] + NADPH + H+ <=> (3R)-3-Hydroxyoctadecanoyl-[acyl-carrier protein] + NADP+ (R07763, EC 1.1.1.100). Catalysed by 3-oxoacyl-[acyl-carrier protein] reductase: ODZ84_02330, ODZ84_02465, fabG.
* (3R)-3-Hydroxyoctadecanoyl-[acyl-carrier protein] <=> (2E)-Octadecenoyl-[acp]. (3R)-3-Hydroxyoctadecanoyl-[acyl-carrier protein] <=> (2E)-Octadecenoyl-[acp] + H2O (R07764, EC 2.3.1.-, 4.2.1.-). Catalysed by 3-hydroxyacyl-[acyl-carrier-protein] dehydratase: ODZ84_12585.
* (2E)-Octadecenoyl-[acp] <=> Octadecanoyl-[acyl-carrier protein]. (2E)-Octadecenoyl-[acp] + NADH + H+ <=> Octadecanoyl-[acyl-carrier protein] + NAD+ (R07765, EC 1.3.1.9). Catalysed by enoyl-[acyl-carrier protein] reductase I: ODZ84_00985; enoyl-[acyl-carrier protein] reductase II: ODZ84_10820, ODZ84_10855, ODZ84_20370.
* Octadecanoyl-[acyl-carrier protein] => Oleoyl-[acyl-carrier protein]. Octadecanoyl-[acyl-carrier protein] + 2 Reduced ferredoxin + Oxygen + 2 H+ <=> Oleoyl-[acyl-carrier protein] + 2 Oxidized ferredoxin + 2 H2O (R03370, EC 1.14.19.2). Catalysed by acyl-[acyl-carrier protein] desaturase: ODZ84_01035.
* Hexadecanoyl-[acp] => Hexadecenoyl-[acyl-carrier protein]. Hexadecanoyl-[acp] + 2 Reduced ferredoxin + Oxygen + 2 H+ <=> Hexadecenoyl-[acyl-carrier protein] + 2 Oxidized ferredoxin + 2 H2O (R08161, EC 1.14.19.2). Catalysed by acyl-[acyl-carrier protein] desaturase: ODZ84_01035.
* Long-chain fatty acid => Long-chain acyl-CoA. ATP + Long-chain fatty acid + CoA <=> AMP + Diphosphate + Long-chain acyl-CoA (R00390, EC 6.2.1.3). Catalysed by long-chain-fatty-acid---CoA ligase: ODZ84_07825, ODZ84_21045.

## Other genes on the map
* ODZ84_11570: acyl carrier protein [K02078]
* ODZ84_12555: phosphopantetheine-binding protein [K02078]
* ODZ84_12615: phosphopantetheine-binding protein [K02078]

## Modules complete in this genome
* beta-Oxidation, acyl-CoA synthesis (M00086)
* Fatty acid biosynthesis, elongation (M00083)
